Pathway: Aminoacyl-tRNA biosynthesis - Saccharomonospora xinjiangensis
KEGG pathway sacc00970
Organism: Saccharomonospora xinjiangensis (Prokaryotes > Bacteria > Actinomycetota > Saccharomonospora)
The steps and any description are KEGG's general ones. This genome's genes are matched to them by orthology.
Class: Genetic Information Processing > Translation

Reactions:
L-Tyrosine => L-Tyrosyl-tRNA(Tyr). ATP + L-Tyrosine + tRNA(Tyr) <=> AMP + Diphosphate + L-Tyrosyl-tRNA(Tyr) (R02918, EC 6.1.1.1). Catalysed by tyrosyl-tRNA synthetase: tyrS (EYD13_14215).
L-Alanine => L-Alanyl-tRNA. ATP + L-Alanine + tRNA(Ala) <=> AMP + Diphosphate + L-Alanyl-tRNA (R03038, EC 6.1.1.7). Catalysed by alanyl-tRNA synthetase: alaS (EYD13_08690).
L-Arginine => L-Arginyl-tRNA(Arg). ATP + L-Arginine + tRNA(Arg) <=> AMP + Diphosphate + L-Arginyl-tRNA(Arg) (R03646, EC 6.1.1.19). Catalysed by arginyl-tRNA synthetase: argS (EYD13_16560).
L-Asparaginyl-tRNA(Asn) => L-Aspartyl-tRNA(Asn). L-Asparaginyl-tRNA(Asn) + L-Glutamate + Orthophosphate + ADP <=> L-Aspartyl-tRNA(Asn) + L-Glutamine + ATP + H2O (R04212, EC 6.3.5.6). Catalysed by aspartyl-tRNA(Asn)/glutamyl-tRNA(Gln) amidotransferase subunit A: gatA1 (EYD13_04800), aam2 (EYD13_16730); aspartyl-tRNA(Asn)/glutamyl-tRNA(Gln) amidotransferase subunit B: gatB (EYD13_04805); aspartyl-tRNA(Asn)/glutamyl-tRNA(Gln) amidotransferase subunit C: gatC (EYD13_04795).
L-Cysteine => L-Cysteinyl-tRNA(Cys). ATP + L-Cysteine + tRNA(Cys) <=> AMP + Diphosphate + L-Cysteinyl-tRNA(Cys) (R03650, EC 6.1.1.16). Catalysed by cysteinyl-tRNA synthetase: cysS (EYD13_19540); cysteinyl-tRNA synthetase, unknown class: EYD13_11230.
Glutaminyl-tRNA => L-Glutamyl-tRNA(Gln). Glutaminyl-tRNA + L-Glutamate + Orthophosphate + ADP <=> L-Glutamyl-tRNA(Gln) + L-Glutamine + ATP + H2O (R03905, EC 6.3.5.7). Catalysed by aspartyl-tRNA(Asn)/glutamyl-tRNA(Gln) amidotransferase subunit A: gatA1, aam2; aspartyl-tRNA(Asn)/glutamyl-tRNA(Gln) amidotransferase subunit B: gatB; aspartyl-tRNA(Asn)/glutamyl-tRNA(Gln) amidotransferase subunit C: gatC.
Glycine => Glycyl-tRNA(Gly). ATP + Glycine + tRNA(Gly) <=> AMP + Diphosphate + Glycyl-tRNA(Gly) (R03654, EC 6.1.1.14). Catalysed by glycyl-tRNA synthetase: glyQS (EYD13_07425).
L-Histidine => L-Histidyl-tRNA(His). ATP + L-Histidine + tRNA(His) <=> AMP + Diphosphate + L-Histidyl-tRNA(His) (R03655, EC 6.1.1.21). Catalysed by histidyl-tRNA synthetase: hisS (EYD13_13070).
L-Isoleucine => L-Isoleucyl-tRNA(Ile). ATP + L-Isoleucine + tRNA(Ile) <=> AMP + Diphosphate + L-Isoleucyl-tRNA(Ile) (R03656, EC 6.1.1.5). Catalysed by isoleucyl-tRNA synthetase: ileS (EYD13_14965).
L-Leucine => L-Leucyl-tRNA. ATP + L-Leucine + tRNA(Leu) <=> AMP + Diphosphate + L-Leucyl-tRNA (R03657, EC 6.1.1.4). Catalysed by leucyl-tRNA synthetase: leuS (EYD13_21895).
L-Lysine => L-Lysyl-tRNA. ATP + L-Lysine + tRNA(Lys) <=> AMP + Diphosphate + L-Lysyl-tRNA (R03658, EC 6.1.1.6). Catalysed by lysyl-tRNA synthetase, class II: lysX (EYD13_09325).
L-Methionine => L-Methionyl-tRNA. ATP + L-Methionine + tRNA(Met) <=> AMP + Diphosphate + L-Methionyl-tRNA (R03659, EC 6.1.1.10). Catalysed by methionyl-tRNA synthetase: metG (EYD13_18090).
L-Methionyl-tRNA + 10-Formyltetrahydrofolate <=> Tetrahydrofolate + N-Formylmethionyl-tRNA (R03940, EC 2.1.2.9). Catalysed by methionyl-tRNA formyltransferase: arnA (EYD13_01430), fmt (EYD13_08890).
L-Phenylalanine => L-Phenylalanyl-tRNA(Phe). ATP + L-Phenylalanine + tRNA(Phe) <=> AMP + Diphosphate + L-Phenylalanyl-tRNA(Phe) (R03660, EC 6.1.1.20). Catalysed by phenylalanyl-tRNA synthetase alpha chain: pheS (EYD13_14280); phenylalanyl-tRNA synthetase beta chain: pheT (EYD13_14275).
L-Proline => L-Prolyl-tRNA(Pro). ATP + L-Proline + tRNA(Pro) <=> AMP + Diphosphate + L-Prolyl-tRNA(Pro) (R03661, EC 6.1.1.15). Catalysed by prolyl-tRNA synthetase: proS (EYD13_05530).
L-Serine => L-Seryl-tRNA(Ser). ATP + L-Serine + tRNA(Ser) <=> AMP + Diphosphate + L-Seryl-tRNA(Ser) (R03662, EC 6.1.1.11). Catalysed by seryl-tRNA synthetase: serS (EYD13_00730).
L-Threonine => L-Threonyl-tRNA(Thr). ATP + L-Threonine + tRNA(Thr) <=> AMP + Diphosphate + L-Threonyl-tRNA(Thr) (R03663, EC 6.1.1.3). Catalysed by threonyl-tRNA synthetase: thrS (EYD13_08505).
L-Tryptophan => L-Tryptophanyl-tRNA(Trp). ATP + L-Tryptophan + tRNA(Trp) <=> AMP + Diphosphate + L-Tryptophanyl-tRNA(Trp) (R03664, EC 6.1.1.2). Catalysed by tryptophanyl-tRNA synthetase: trpS1 (EYD13_00050), trpS2 (EYD13_18155).
L-Valine => L-Valyl-tRNA(Val). ATP + L-Valine + tRNA(Val) <=> AMP + Diphosphate + L-Valyl-tRNA(Val) (R03665, EC 6.1.1.9). Catalysed by valyl-tRNA synthetase: valS (EYD13_06705).
L-Aspartate => L-Aspartyl-tRNA(Asp). tRNA(Asp) + L-Aspartate + ATP <=> L-Aspartyl-tRNA(Asp) + Diphosphate + AMP (R05577, EC 6.1.1.12). Catalysed by aspartyl-tRNA synthetase: aspS (EYD13_08665).
L-Glutamate => L-Glutamyl-tRNA(Glu). tRNA(Glu) + L-Glutamate + ATP <=> L-Glutamyl-tRNA(Glu) + Diphosphate + AMP (R05578, EC 6.1.1.17). Catalysed by glutamyl-tRNA synthetase: gltX (EYD13_04910).
L-Serine => L-Seryl-tRNA(Sec). ATP + L-Serine + tRNA(Sec) <=> AMP + Diphosphate + L-Seryl-tRNA(Sec) (R08218, EC 6.1.1.11). Catalysed by seryl-tRNA synthetase: serS.
L-Seryl-tRNA(Sec) => L-Selenocysteinyl-tRNA(Sec). L-Seryl-tRNA(Sec) + Selenophosphoric acid <=> L-Selenocysteinyl-tRNA(Sec) + Orthophosphate (R08219, EC 2.9.1.1). Catalysed by L-seryl-tRNA(Ser) seleniumtransferase: selA (EYD13_09570).

Other genes on the map:
EYD13_00070: tRNA-Ala [K14218]
EYD13_04305: tRNA-Ala [K14218]
EYD13_18210: tRNA-Ala [K14218]
EYD13_01065: tRNA-Arg [K14219]
EYD13_06450: tRNA-Arg [K14219]
EYD13_16580: tRNA-Arg [K14219]
EYD13_18300: tRNA-Arg [K14219]
EYD13_07505: tRNA-Asn [K14220]
EYD13_20555: tRNA-Asp [K14221]
EYD13_08485: tRNA-Cys [K14222]
EYD13_04920: tRNA-Gln [K14223]
EYD13_18015: tRNA-Gln [K14223]
EYD13_04925: tRNA-Glu [K14224]
EYD13_20560: tRNA-Glu [K14224]
EYD13_00455: tRNA-Gly [K14225]
EYD13_06600: tRNA-Gly [K14225]
EYD13_08490: tRNA-Gly [K14225]
EYD13_21475: tRNA-Gly [K14225]
EYD13_15805: tRNA-His [K14226]
EYD13_00045: tRNA-Ile [K14227]
EYD13_00260: tRNA-Ser [K14228]
EYD13_09940: tRNA-Leu [K14228]
EYD13_14465: tRNA-Leu [K14228]
EYD13_15995: tRNA-Leu [K14228]
EYD13_17915: tRNA-Leu [K14228]
EYD13_15855: tRNA-Lys [K14229]
EYD13_20860: tRNA-Lys [K14229]
EYD13_02050: tRNA-Met [K14230]
EYD13_04195: tRNA-Met [K14230]
EYD13_07585: tRNA-Met [K14230]
EYD13_20550: tRNA-Phe [K14231]
EYD13_06605: tRNA-Pro [K14232]
EYD13_13350: tRNA-Pro [K14232]
EYD13_20095: tRNA-Pro [K14232]
EYD13_00935: tRNA-Ser [K14233]
EYD13_01060: tRNA-Ser [K14233]
EYD13_20345: tRNA-Ser [K14233]
EYD13_20425: tRNA-Ser [K14233]
EYD13_02045: tRNA-Thr [K14234]
EYD13_19490: tRNA-Thr [K14234]
EYD13_19840: tRNA-Thr [K14234]
EYD13_02095: tRNA-Trp [K14235]
EYD13_01950: tRNA-Tyr [K14236]
EYD13_05620: tRNA-Val [K14237]
EYD13_08480: tRNA-Val [K14237]
EYD13_08500: tRNA-Val [K14237]
EYD13_09565: tRNA-Sec [K14238]
